MapMan bin: Redox homeostasis > controlled reactive oxygen generation > xanthine dehydrogenase
Species: Schrenkiella parvula
Database: MapMan bin assignment (PLAZA 5.0)
Identifier: 10.1.2
Parent bin: Redox homeostasis > controlled reactive oxygen generation

Genes assigned to this bin (1):
- Sp7g32650
